Regulation of PLK1 Activity at G2/M Transition

Organism: Gallus gallus
Source: Reactome R-GGA-2565942

Inferred computationally, by protein orthology, from the curated human pathway; names of forms and residue numbers follow that pathway's proteins.

References, PMID: 12207013, 18615013, 18378770, 18566290, 13678582, 18477460, 22365832

Parent pathway: G2/M Transition

Steps in order:

(1) AJUBA binds centrosome-associated AURKA
Centrosome:AURKA + WTIP -> Centrosome:AURKA:AJUBA
Compartment: cytosol
Where:
  Centrosome:AURKA = complex of AURKA (AURKB), centrosome
  centrosome = complex of YWHAE, DCTN1-2, PCNT, PRKAR2B, HSP90AA1, PAFAH1B1, TUBB4B(1-445), DYNC1I2, NEK2, DCTN3, CEP192, CEP164, FGFR1OP (CEP43), CDK5RAP2, NEDD1, Ghost homologue of CNTRL, CEP250, ODF2, NDE1, DCTN2, FOPNL, CSNK1E, Ghost homologue of PRKACA, CEP290, Ghost homologue of TUBB, PLK4, CEP41, CCP110, CEP78, CEP135, CLASP1, CEP57, ACTR1A, Ghost homologue of CEP72, CDK1, CEP63, CETN2, CENPJ, TUBA1A, DYNC1H1, ALMS1, Ghost homologue of NINL, CSNK1D, PCM1, CEP131, DYL2, Ghost homologue of MAPRE1, Ghost homologue of PPP2R1A, YWHAG, CKAP5, CEP76, SDCCAG8, TUBG1, SFI1, HAUS complex, PLK1, AKAP9, LOC420480, TUBB4B(1-444), TUBA4A (TUB4A), CEP152, CEP70
  HAUS complex = complex of HAUS2, Ghost homologue of HAUS7, Ghost homologue of HAUS4, HAUS1, Ghost homologue of HAUS5, HAUS8, HAUS6, HAUS3
  Centrosome:AURKA:AJUBA = complex of Centrosome:AURKA, WTIP
References, PMID: 13678582
Leads to: step 2

(2) AJUBA facilitates AURKA autophosphorylation
2 ATP + Centrosome:AURKA:AJUBA -> 2 ADP + Centrosome:p-T288-AURKA + phospho-WTIP
Compartment: cytosol
Catalyst: Centrosome:AURKA:AJUBA, protein serine/threonine kinase activity (active unit: AURKA (AURKB)) (EC 2.7.11.-)
Where:
  Centrosome:p-T288-AURKA = complex of p-T288-AURKA (AURKB), centrosome
  p-T288-AURKA (AURKB): with O-phospho-L-threonine at 288
  phospho-WTIP: with O-phospho-L-serine
References, PMID: 13678582
Leads to: step 4

(3) CCNB:CDK1 phosphorylates BORA
9 ATP + BORA -> 9 ADP + phospho-BORA {O-phospho-L-threonine at 15, O-phospho-L-serine at 27, O-phospho-L-serine at 41, O-phospho-L-threonine at 52, O-phospho-L-serine at 112, O-phospho-L-serine at 252, O-phospho-L-serine at 274, O-phospho-L-serine at 278, O-phospho-L-serine at 375}
Compartment: cytosol
Catalyst: CCNB2:p-T161-CDK1, cyclin-dependent protein serine/threonine kinase activity (EC 2.7.11.22)
Where:
  CCNB2:p-T161-CDK1 = complex of p-T161-CDK1, CCNB2
  p-T161-CDK1: with O-phospho-L-threonine at 161
References, PMID: 29870721, 16890155, 33402344, 27068477, 33771996, 18521620, 28591578
Follows, from another pathway: CCNA:CDK1 complex translocates to the cytosol (in Cyclin A/B1/B2 associated events during G2/M transition)
Leads to: step 4

(4) BORA binds PLK1 and AURKA
Centrosome:p-T288-AURKA + phospho-BORA {O-phospho-L-threonine at 15, O-phospho-L-serine at 27, O-phospho-L-serine at 41, O-phospho-L-threonine at 52, O-phospho-L-serine at 112, O-phospho-L-serine at 252, O-phospho-L-serine at 274, O-phospho-L-serine at 278, O-phospho-L-serine at 375} + PLK1 -> Centrosome:p-T288-AURKA:p-S252-BORA:PLK1
Compartment: cytosol
Where:
  Centrosome:p-T288-AURKA:p-S252-BORA:PLK1 = complex of Centrosome:p-T288-AURKA, p-S252-BORA:PLK1
  p-S252-BORA:PLK1 = complex of phospho-BORA {O-phospho-L-threonine at 15, O-phospho-L-serine at 27, O-phospho-L-serine at 41, O-phospho-L-threonine at 52, O-phospho-L-serine at 112, O-phospho-L-serine at 252, O-phospho-L-serine at 274, O-phospho-L-serine at 278, O-phospho-L-serine at 375}, PLK1
References, PMID: 18566290, 16890155
Follows, from another pathway: CCNA:CDK1 phosphorylates BORA (in Cyclin A/B1/B2 associated events during G2/M transition)
Leads to: step 5

(5) AURKA phosphorylates PLK1
ATP + Centrosome:p-T288-AURKA:p-S252-BORA:PLK1 -> ADP + Centrosome:p-T288-AURKA + p-7S,2T-BORA:p-T210-PLK1
Compartment: cytosol
Catalyst: Centrosome:p-T288-AURKA:p-S252-BORA:PLK1, protein serine/threonine kinase activity (active unit: p-T288-AURKA (AURKB)) (EC 2.7.11.-)
Where:
  p-7S,2T-BORA:p-T210-PLK1 = complex of phospho-PLK1, phospho-BORA {O-phospho-L-threonine at 15, O-phospho-L-serine at 27, O-phospho-L-serine at 41, O-phospho-L-threonine at 52, O-phospho-L-serine at 112, O-phospho-L-serine at 252, O-phospho-L-serine at 274, O-phospho-L-serine at 278, O-phospho-L-serine at 375}
  phospho-PLK1: with O-phospho-L-threonine at 210
References, PMID: 12207013, 18615013, 18566290
Leads to: step 6, step 8

(6) PLK1 phosphorylates OPTN
ATP [cytosol] + OPTN:RAB8A:GTP [Golgi membrane] -> ADP [cytosol] + phospho-OPTN {O-phospho-L-serine at 177} [cytosol] + RAB8A:GTP [Golgi membrane]
Catalyst: phospho-PLK1 [cytosol], protein serine/threonine kinase activity (EC 2.7.11.-)
Where:
  OPTN:RAB8A:GTP = complex of OPTN, RAB8A:GTP
  RAB8A:GTP = complex of GTP, RAB8A
References, PMID: 22365832
Leads to: step 7

(7) Phosphorylated OPTN translocates to the nucleus
phospho-OPTN {O-phospho-L-serine at 177} [cytosol] -> phospho-OPTN {O-phospho-L-serine at 177} [nucleoplasm]
References, PMID: 22365832
Leads to: step 10

(8) PLK1 phosphorylates BORA
ATP + p-7S,2T-BORA:p-T210-PLK1 -> ADP + phospho-BORA {O-phospho-L-threonine at 15, O-phospho-L-serine at 27, O-phospho-L-serine at 41, O-phospho-L-threonine at 52, O-phospho-L-serine at 112, O-phospho-L-serine at 252, O-phospho-L-serine at 274, O-phospho-L-serine at 278, O-phospho-L-serine at 375, O-phospho-L-serine at 497, O-phospho-L-threonine at 501} + phospho-PLK1
Compartment: cytosol
Catalyst: p-7S,2T-BORA:p-T210-PLK1, protein serine/threonine kinase activity (active unit: phospho-PLK1) (EC 2.7.11.-)
References, PMID: 18378770
Leads to: step 9
Leads on, in another pathway, to: Phosphorylation of cohesin by PLK1 at centromeres (in Resolution of Sister Chromatid Cohesion); Phosphorylation of cohesin by PLK1 at chromosomal arms (in Resolution of Sister Chromatid Cohesion); PLK1 phosphorylates NEK9 (in Activation of NIMA Kinases NEK9, NEK6, NEK7); PLK1 phosphorylates NUDC (in EML4 and NUDC in mitotic spindle formation)

(9) Cytosolic PLK1 translocates to the nucleus
phospho-PLK1 [cytosol] -> phospho-PLK1 [nucleoplasm]
References, PMID: 12364337
Leads to: step 10
Leads on, in another pathway, to: Inactivation of Wee1 kinase (in Polo-like kinase mediated events); PLK1 binds phosphorylated condensin II complex (in Condensation of Prophase Chromosomes); PLK1 binds FOXM1 (in Polo-like kinase mediated events); Down Regulation of Emi1 through Phosphorylation of Emi1 (in Mitotic Metaphase/Anaphase Transition)

(10) Myosin phosphatase dephosphorylates PLK1
phospho-PLK1 + H2O -> Pi + PLK1
Compartment: nucleoplasm
Catalyst: Phosphorylated Myosin Phosphatase, protein serine/threonine phosphatase activity (EC 3.1.3.16)
Activated by: phospho-OPTN {O-phospho-L-serine at 177}
Where:
  Phosphorylated Myosin Phosphatase = complex of PPP1R12B-4, PPP1CB, phospho-PPP1R12A {O-phospho-L-serine at 473}
References, PMID: 22641346, 18477460, 22365832

Members (67): ACTR1A, AKAP9, ALMS1, AURKB, BORA, CCNB2, CCP110, CDK1, CDK5RAP2, CENPJ, CEP131, CEP135, CEP152, CEP164, CEP192, CEP250, CEP290, CEP41, CEP43, CEP57, CEP63, CEP70, CEP76, CEP78, CETN2, CKAP5, CLASP1, CSNK1D, CSNK1E, DCTN1, DCTN2, DCTN3, DYL2, DYNC1H1, DYNC1I2, FOPNL, HAUS1, HAUS2, HAUS3, HAUS6, HAUS8, HSP90AA1, LOC420480, NDE1, NEDD1, NEK2, ODF2, OPTN, PAFAH1B1, PCM1, PCNT, PLK1, PLK4, PPP1CB, PPP1R12A, PPP1R12B, PRKAR2B, RAB8A, SDCCAG8, SFI1, TUB4A, TUBA1A, TUBB4B, TUBG1, WTIP, YWHAE, YWHAG